MapMan bin: Lipid metabolism > glycerolipid biosynthesis > phosphatidylglycerol > CDP-diacylglycerol synthase
Species: Punica granatum
Database: MapMan bin assignment (PLAZA 5.0)
Identifier: 5.2.7.1
Parent bin: Lipid metabolism > glycerolipid biosynthesis > phosphatidylglycerol

Genes assigned to this bin (2):
- PGR004G1394
- PGR142G4306
